Organism: Homo sapiens

Predicted complexes listed under this subunit:
CBX5, [this subunit], CBX1, CBX3, TRIM28, PCLAF [CFinder, Compleat]
CNOT1, CNOT3, [this subunit], SS18, CNOT2, CNOT7 [Compleat, NetworkBlast]
NCOR1, MYC, PML, [this subunit], RUNX1, CREBBP, NCOR2 [CFinder, Compleat]
NCOR1, [this subunit], SMARCB1, SMARCC2, SMARCC1, SIN3A, BAZ1B [CFinder, Compleat]
ARID1A, [this subunit], SMARCB1, PBRM1, SMARCC1, SMARCD1, CHD7 [CFinder, Compleat]
ARID1A, [this subunit], SMARCB1, CARM1, ARID1B, SMARCC2, SMARCC1, SMARCD1, BAZ1B [CFinder, Compleat]
RB1, [this subunit], SMARCB1, ARID2, EMSY, ARID1B, SMARCC2, PHF10, DPF2, SMARCE1, SMARCD1, CHD7 [Compleat, NetworkBlast]
RB1, [this subunit], SMARCB1, ARID2, EMSY, ARID1B, SMARCC2, PHF10, SYN2, SMARCE1, SMARCD1, NOL6, CHD7 [Compleat, NetworkBlast]
RB1, NF2, [this subunit], SMARCB1, ARID2, EMSY, ARID1B, SMARCC2, PHF10, SMARCE1, SMARCD1, CHD7, SALL2 [Compleat, NetworkBlast]
FOS, RB1, [this subunit], SMARCB1, ARID2, EMSY, ARID1B, SMARCC2, PHF10, SMARCE1, SMARCD1, ZNF335, CHD7 [Compleat, NetworkBlast]
RB1, [this subunit], SMARCB1, CASP8, ARID2, EMSY, RDH13, ARID1B, SMARCC2, PHF10, SMARCE1, SMARCD1, CHD7 [Compleat, NetworkBlast]
RB1, [this subunit], SMARCB1, ARID2, EMSY, ARID1B, SMARCC2, PHF10, SMARCE1, SMARCD1, NAA15, NAA50, CHD7 [Compleat, NetworkBlast]
RB1, PABPC1, [this subunit], SMARCB1, ARID2, EMSY, CCNQ, ARID1B, SMARCC2, PHF10, SMARCE1, SMARCD1, CHD7 [Compleat, NetworkBlast]
RB1, [this subunit], SMARCB1, SS18, ARID2, EMSY, ARID1B, SMARCC2, PHF10, SMARCE1, SMARCD1, TRIM36, CHD7 [Compleat, NetworkBlast]
RB1, [this subunit], SMARCB1, FOXC1, ARID2, EMSY, ARID1B, SMARCC2, PHF10, SMARCE1, SMARCD1, ZNF649, CHD7 [Compleat, NetworkBlast]
ZNF324, RB1, [this subunit], HDLBP, SMARCB1, ARID2, EMSY, ARID1B, SMARCC2, PHF10, SMARCE1, SMARCD1, CHD7 [Compleat, NetworkBlast]
DHX15, RB1, [this subunit], SMARCB1, ARID2, EMSY, ARID1B, SMARCC2, PHF10, SMARCE1, SMARCD1, CHD7, CACNG2 [Compleat, NetworkBlast]
[this subunit], SMARCB1, ARID2, EMSY, ARID1B, SMARCC2, PHF10, KHSRP, SMARCE1, SMARCD1, PSME3IP1, CHD7, EGFL7 [Compleat, NetworkBlast]
RB1, CCNE1, PBX1, [this subunit], SMARCB1, ARID2, SMARCD3, EMSY, ARID1B, SMARCC2, PHF10, SMARCE1, SMARCD1, CHD7 [Compleat, NetworkBlast]
MED14, MED6, TP53, RB1, [this subunit], SMARCB1, USP10, ARID2, ARID1B, SMARCC2, SMARCE1, MED8, SMARCD1, MED18, PSME3IP1 [Compleat, NetworkBlast]
MED14, [this subunit], SMARCB1, ARID2, MED27, LARP4, ARID1B, SMARCC2, KHSRP, SMARCE1, MED8, SMARCD1, MED18, PSME3IP1, EGFL7 [Compleat, NetworkBlast]
MED14, MED24, [this subunit], SMARCB1, CPSF6, ARID2, MED27, ARFGAP2, ARID1B, SMARCC2, SMARCE1, SMARCD1, MED18, PSME3IP1, TP63 [Compleat, NetworkBlast]
ARID1A, SS18L1, ACTL6B, SMARCA2, [this subunit], SMARCB1, SS18, BCL7A, ARID2, BICRAL, SMARCD3, ARID1B, SMARCC2, PHF10, BCL7C, DPF1, DPF3, DPF2, SMARCC1, SMARCD2, SMARCE1, SMARCD1, BCL7B, TEX13B, BRD9, BRD7, BICRA [hu.MAP3]
ARID1A, SS18L1, ACTL6B, SMARCA2, [this subunit], SMARCB1, SS18, BCL7A, ARID2, BICRAL, SMARCD3, PBRM1, ARID1B, SMARCC2, PHF10, BCL7C, DPF1, DPF3, DPF2, SMARCC1, SMARCD2, SMARCE1, SMARCD1, BCL7B, TEX13B, BRD9, BRD7, BICRA [hu.MAP3]

Subunit: SMARCA4